Beta-alanine biosynthesis in Gossypium hirsutum

Class: Amino-acid biosynthesis. Proteins placed by automatic annotation (unreviewed entries).

Other members. Genes: LOC107890863 (A0A1U8HY49)
